Organism: Setaria italica
Source: MapMan bin assignment (PLAZA 5.0)

Genes assigned to this bin (13):
Seita.5G410900 Seita.2G404000 Seita.9G333700 Seita.7G225900 Seita.1G287600 Seita.5G153700 Seita.5G410800 Seita.5G080600 Seita.3G064400 Seita.5G469600 Seita.5G410400 Seita.5G153500 Seita.5G411000

MapMan bin: Cell wall organisation > pectin > modification and degradation > pectin acetylesterase
Identifier: 21.3.5.4
Parent bin: Cell wall organisation > pectin > modification and degradation
